Carnitine metabolism in Paraburkholderia dioscoreae

Class: Amine and polyamine metabolism. Proteins placed by automatic annotation (unreviewed entries).

Member: carnitine 3-dehydrogenase (EC 1.1.1.108). Genes: lcdH (PDMSB3_2564, A0A5Q4ZNZ2)
  carnitine + NAD(+) = 3-dehydrocarnitine + NADH + H(+) [RHEA:19265]
